Pentose phosphate pathway in Kocuria salsicia G1
Subsystem of EMBL GEMs Kocuria salsicia G1, a genome-scale metabolic model of Kocuria salsicia G1. It holds 10 reactions and 8 genes.
The model file names no subsystems; reactions are grouped by the subsystem or pathway that their identifiers have in BiGG, VMH, KEGG or MetaCyc, so a group may be only a fragment of its pathway.

- D-Glucose 6-phosphate + NADP+ ⇌ 6-phospho-D-glucono-1,5-lactone + H+ + NADPH in the cytosol. Glucose 6-phosphate dehydrogenase (EC 1.1.1.49), encoded by WP_055082252.1 or WP_055083307.1.
- 6-phospho-D-glucono-1,5-lactone + H2O → 6-Phospho-D-gluconate + H+ in the cytosol. 6-phosphogluconolactonase (EC 3.1.1.31), encoded by WP_055082254.1.
- 6-Phospho-D-gluconate + NADP+ → CO2 + NADPH + D-Ribulose 5-phosphate in the cytosol. Phosphogluconate dehydrogenase (EC 1.1.1.44), encoded by WP_055085746.1.
- D-Ribulose 5-phosphate ⇌ D-Xylulose 5-phosphate in the cytosol. Ribulose 5-phosphate 3-epimerase (EC 5.1.3.1), encoded by WP_055082176.1.
- Alpha-D-Ribose 5-phosphate + D-Xylulose 5-phosphate ⇌ Glyceraldehyde 3-phosphate + Sedoheptulose 7-phosphate in the cytosol. Transketolase (EC 2.2.1.1), encoded by WP_055082246.1.
- Glyceraldehyde 3-phosphate + Sedoheptulose 7-phosphate ⇌ D-Erythrose 4-phosphate + D-Fructose 6-phosphate in the cytosol. Transaldolase (EC 2.2.1.2), encoded by WP_055082248.1.
- D-Erythrose 4-phosphate + D-Xylulose 5-phosphate ⇌ D-Fructose 6-phosphate + Glyceraldehyde 3-phosphate in the cytosol. Transketolase (EC 2.2.1.1), encoded by WP_055082246.1.
- Alpha-D-Ribose 5-phosphate ⇌ D-Ribulose 5-phosphate in the cytosol. Ribose-5-phosphate isomerase (EC 5.3.1.6), encoded by WP_055083846.1.
- D-Glucose 6-phosphate ⇌ Beta D glucose 6 phosphate in the cytosol. Glucose 6 phosphate isomerase (EC 5.3.1.9), no gene assigned.
- NADP+ + Beta D glucose 6 phosphate → 6-phospho-D-glucono-1,5-lactone + H+ + NADPH in the cytosol. Beta-D-Glucose-6-phosphate NADP+ 1-oxoreductase (EC 1.1.1.49), encoded by WP_055083307.1.